Fatty acid metabolism in Corvus brachyrhynchos

Class: Lipid metabolism. Proteins placed by automatic annotation (unreviewed entries).

Member: palmitoyl-CoA hydrolase (EC 3.1.2.2). Genes: N302_09201 (A0A091F9Y9)
  hexadecanoyl-CoA + H2O = hexadecanoate + CoA + H(+) [RHEA:16645]
  tetradecanoyl-CoA + H2O = tetradecanoate + CoA + H(+) [RHEA:40119]
  dodecanoyl-CoA + H2O = dodecanoate + CoA + H(+) [RHEA:30135]
  butanoyl-CoA + H2O = butanoate + CoA + H(+) [RHEA:40111]
Other members. Genes: N302_00427 (A0A091E842)
